# Cellular respiration > oxidative phosphorylation > NADH dehydrogenase complex > module N (electron input)

Organism: Marchantia polymorpha
Source: MapMan bin assignment (PLAZA 5.0)

Cellular respiration > oxidative phosphorylation > NADH dehydrogenase complex > module N (electron input) > component NQO1 (1):
- Mapoly0052s0094

Cellular respiration > oxidative phosphorylation > NADH dehydrogenase complex > module N (electron input) > component NQO2 (1):
- Mapoly0103s0061

Cellular respiration > oxidative phosphorylation > NADH dehydrogenase complex > module N (electron input) > component NQO3 (1):
- Mapoly0153s0030

Identifier: 2.4.1.1
Parent bin: Cellular respiration > oxidative phosphorylation > NADH dehydrogenase complex
Child terms with annotated genes: Cellular respiration > oxidative phosphorylation > NADH dehydrogenase complex > module N (electron input) > component NQO1 (1); Cellular respiration > oxidative phosphorylation > NADH dehydrogenase complex > module N (electron input) > component NQO2 (1); Cellular respiration > oxidative phosphorylation > NADH dehydrogenase complex > module N (electron input) > component NQO3 (1)
